A KEGG organism pathway
Organism: Encephalitozoon cuniculi (Eukaryotes > Fungi > Fungi incertae sedis > Microsporidia)
Derived from the reference map by orthology, which does not show that the pathway is active here.

Genes:
ECU11_1260: uncharacterized protein [K10858]
ECU05_0300: uncharacterized protein [K08734]
ECU10_0710: uncharacterized protein [K08737]
ECU03_0540: uncharacterized protein [K08735]
ECU05_1530: uncharacterized protein [K10754]
ECU09_1330: uncharacterized protein [K10755]
ECU02_0680: uncharacterized protein [K10755]
ECU10_0780i: replication factor C subunit 5 [K10756]
ECU02_0290: uncharacterized protein [K10756]
ECU05_1030: uncharacterized protein [K04802]
ECU11_0760: exonuclease 1 [K10746; EC 3.1.-.-]
ECU10_0600: uncharacterized protein [K07466]
ECU06_0360: uncharacterized protein [K10739]
ECU09_0430: uncharacterized protein [K02327; EC 2.7.7.7]
ECU09_0770: uncharacterized protein [K02328]
ECU02_1220: uncharacterized protein [K10747; EC 6.5.1.1, 6.5.1.6, 6.5.1.7]

The pathway described above: Mismatch repair - Encephalitozoon cuniculi
KEGG pathway ecu03430
Class: Genetic Information Processing > Replication and repair
